AGORA2 Bacteroides gallinarum DSM 18171 JCM 13658: Alanine and aspartate metabolism
Organism: Bacteroides gallinarum DSM 18171 JCM 13658
8 reactions and 8 genes.

1. Alanine dehydrogenase (EC 1.4.1.1) (ALAD_R)
   L-alanine + H2O + NAD+ <-> H+ + NADH + Ammonium + Pyruvate  (cytosol)
   Genes: JCM13658_RS13125

2. Alanine Racemase (ALAR), EC 5.1.1.1
   L-alanine <-> D-alanine  (cytosol)

3. D-alanine--D-alanine ligase (EC 6.3.2.4) (ALAALA)
   2 D-alanine + ATP -> ADP + D-Alanyl-D-alanine + H+ + phosphate  (cytosol)

4. Argininosuccinate Synthase (ARGSS), EC 6.3.4.5
   L-aspartate + ATP + L-citrulline -> AMP + N(omega)-(L-Arginino)succinate + H+ + Diphosphate  (cytosol)
   Genes: JCM13658_RS05115

5. Argininosuccinate Lyase (ARGSL), EC 4.3.2.1
   N(omega)-(L-Arginino)succinate <-> L-arginine + Fumarate  (cytosol)
   Genes: JCM13658_RS14925

6. Asparagine Synthase (Glutamine-Hydrolysing) (ASNS1), EC 6.3.5.4
   L-aspartate + ATP + L-glutamine + H2O -> AMP + L-asparagine + L-glutamate + H+ + Diphosphate  (cytosol)
   Genes: JCM13658_RS06545

7. Aspartate Transaminase (ASPTA), EC 2.6.1.1
   2-Oxoglutarate + L-aspartate <-> L-glutamate + Oxaloacetate  (cytosol)
   Genes: JCM13658_RS20220 or JCM13658_RS10880 or JCM13658_RS11660

8. asparagine synthetase (ASNS2), EC 6.3.1.1
   L-aspartate + ATP + Ammonium -> AMP + L-asparagine + H+ + Diphosphate  (cytosol)
   Genes: JCM13658_RS15835

Genes: JCM13658_RS13125, JCM13658_RS14925, JCM13658_RS05115, JCM13658_RS06545, JCM13658_RS15835, JCM13658_RS20220, JCM13658_RS10880, JCM13658_RS11660